Pathway: Polyketide sugar unit biosynthesis - Candidatus Azobacteroides pseudotrichonymphae
KEGG pathway aps00523
Organism: Candidatus Azobacteroides pseudotrichonymphae (Prokaryotes > Bacteria > Bacteroidota > Azobacteroides)
Projected from a reference pathway through KEGG orthologs, so not all of it need apply to this organism.
Class: Metabolism > Metabolism of terpenoids and polyketides

dTDP-L-Rha biosynthesis, Glc-1P => dTDP-L-Rha (module M00793, complete in this genome)
Step 1: D-Glucose 1-phosphate => dTDP-glucose. dTTP + D-Glucose 1-phosphate <=> Diphosphate + dTDP-glucose (R02328, EC 2.7.7.24). Catalysed by glucose-1-phosphate thymidylyltransferase: CFPG_461.
Step 2: dTDP-glucose => dTDP-4-oxo-6-deoxy-D-glucose. dTDP-glucose <=> dTDP-4-oxo-6-deoxy-D-glucose + H2O (R06513, EC 4.2.1.46). Catalysed by dTDP-glucose 4,6-dehydratase: CFPG_462.
Step 3: dTDP-4-oxo-6-deoxy-D-glucose <=> dTDP-4-dehydro-beta-L-rhamnose (R06514, EC 5.1.3.13). Catalysed by dTDP-4-dehydrorhamnose 3,5-epimerase: CFPG_460.
Step 4: dTDP-4-dehydro-beta-L-rhamnose => dTDP-L-rhamnose. dTDP-L-rhamnose + NADP+ <=> dTDP-4-dehydro-beta-L-rhamnose + NADPH + H+ (R02777, EC 1.1.1.133). Catalysed by dTDP-4-dehydrorhamnose reductase: CFPG_293.

Modules complete in this genome
  dTDP-L-Rha biosynthesis, Glc-1P => dTDP-L-Rha (M00793)
